# Protein modification > phosphorylation > bifunctional protein kinase and mRNA endoribonuclease (IRE)

Organism: Triticum dicoccoides
Source: MapMan bin assignment (PLAZA 5.0)

Genes assigned to this bin (2):
- LOC119318425 (serine/threonine-protein kinase/endoribonuclease IRE1-like)
- TRIDC6BG065420

Identifier: 18.4.12
Parent bin: Protein modification > phosphorylation
